Solute transport > carrier-mediated transport > MFS superfamily > ATP:ADP antiporter (NTT)
Beta vulgaris, MapMan bin assignment (PLAZA 5.0)

Identifier: 24.2.2.14
Parent bin: Solute transport > carrier-mediated transport > MFS superfamily

Genes assigned to this bin (1):
- EL10Ac9g21964
